A KEGG organism pathway
Organism: Rhodoferax sp. WC2427 (Prokaryotes > Bacteria > Betaproteobacteria > Rhodoferax)
Derived from the reference map by orthology, which does not show that the pathway is active here.

Reactions:
* 2-Bromomaleylacetate => 2-Maleylacetate. 2-Bromomaleylacetate + NADH + H+ <=> 2-Maleylacetate + NAD+ + Bromide (R07781, EC 1.3.1.32). Catalysed by maleylacetate reductase: AB3G31_03235.
* 2-Fluorobenzoate => 2-Fluorocyclohexadiene-cis,cis-1,2-diol-1-carboxylate. 2-Fluorobenzoate + NADH + H+ + Oxygen <=> 2-Fluorocyclohexadiene-cis,cis-1,2-diol-1-carboxylate + NAD+ (R08100, EC 1.14.12.10). Catalysed by benzoate/toluate 1,2-dioxygenase subunit alpha: benA (AB3G31_14815); benzoate/toluate 1,2-dioxygenase subunit beta: benB (AB3G31_14820); benzoate/toluate 1,2-dioxygenase reductase component: benC (AB3G31_14825).
* 2-Fluorobenzoate => 6-Fluorocyclohexadiene-cis,cis-1,2-diol-1-carboxylate. 2-Fluorobenzoate + NADH + H+ + Oxygen <=> 6-Fluorocyclohexadiene-cis,cis-1,2-diol-1-carboxylate + NAD+ (R08101, EC 1.14.12.10). Catalysed by benzoate/toluate 1,2-dioxygenase subunit alpha: benA; benzoate/toluate 1,2-dioxygenase subunit beta: benB; benzoate/toluate 1,2-dioxygenase reductase component: benC.
* 3-Fluorocatechol => 2-Fluoro-cis,cis-muconate. 3-Fluorocatechol + Oxygen <=> 2-Fluoro-cis,cis-muconate (R08114, EC 1.13.11.1). Catalysed by catechol 1,2-dioxygenase: AB3G31_14800.
* 5-Fluoromuconolactone => 2-Maleylacetate. 5-Fluoromuconolactone + H2O <=> 2-Maleylacetate + Hydrofluoric acid (R08120, EC 3.1.1.45). Catalysed by carboxymethylenebutenolidase: AB3G31_01110, AB3G31_02040, AB3G31_08735.
* 4-Fluorocatechol => 3-Fluoro-cis,cis-muconate. 4-Fluorocatechol + Oxygen <=> 3-Fluoro-cis,cis-muconate (R08115, EC 1.13.11.1). Catalysed by catechol 1,2-dioxygenase: AB3G31_14800.
* 3-Fluoro-cis,cis-muconate <=> 4-Fluoromuconolactone (R08116, EC 5.5.1.1). Catalysed by muconate cycloisomerase: AB3G31_14790.
* 4-Fluoromuconolactone => 2-Maleylacetate. 4-Fluoromuconolactone + H2O <=> 2-Maleylacetate + Hydrofluoric acid (R08121, EC 3.1.1.45). Catalysed by carboxymethylenebutenolidase: AB3G31_01110, AB3G31_02040, AB3G31_08735.
* 3-Fluorobenzoate => 3-Fluorocyclohexadiene-cis,cis-1,2-diol-1-carboxylate. 3-Fluorobenzoate + NADH + Oxygen + H+ <=> 3-Fluorocyclohexadiene-cis,cis-1,2-diol-1-carboxylate + NAD+ (R08108, EC 1.14.12.10). Catalysed by benzoate/toluate 1,2-dioxygenase subunit alpha: benA; benzoate/toluate 1,2-dioxygenase subunit beta: benB; benzoate/toluate 1,2-dioxygenase reductase component: benC.
* 3-Fluorocyclohexadiene-cis,cis-1,2-diol-1-carboxylate => 3-Fluorocatechol. 3-Fluorocyclohexadiene-cis,cis-1,2-diol-1-carboxylate + NAD+ <=> 3-Fluorocatechol + NADH + CO2 + H+ (R08111, EC 1.3.1.25). Catalysed by dihydroxycyclohexadiene carboxylate dehydrogenase: AB3G31_14830.
* 3-Fluorobenzoate => 5-Fluorocyclohexadiene-cis,cis-1,2-diol-1-carboxylate. 3-Fluorobenzoate + NADH + H+ + Oxygen <=> 5-Fluorocyclohexadiene-cis,cis-1,2-diol-1-carboxylate + NAD+ (R08109, EC 1.14.12.10). Catalysed by benzoate/toluate 1,2-dioxygenase subunit alpha: benA; benzoate/toluate 1,2-dioxygenase subunit beta: benB; benzoate/toluate 1,2-dioxygenase reductase component: benC.
* 5-Fluorocyclohexadiene-cis,cis-1,2-diol-1-carboxylate => 4-Fluorocatechol. 5-Fluorocyclohexadiene-cis,cis-1,2-diol-1-carboxylate + NAD+ <=> 4-Fluorocatechol + NADH + CO2 + H+ (R08112, EC 1.3.1.25). Catalysed by dihydroxycyclohexadiene carboxylate dehydrogenase: AB3G31_14830.
* 4-Fluorobenzoate => 4-Fluorocyclohexadiene-cis,cis-1,2-diol-1-carboxylate. 4-Fluorobenzoate + NADH + H+ + Oxygen <=> 4-Fluorocyclohexadiene-cis,cis-1,2-diol-1-carboxylate + NAD+ (R08110, EC 1.14.12.10). Catalysed by benzoate/toluate 1,2-dioxygenase subunit alpha: benA; benzoate/toluate 1,2-dioxygenase subunit beta: benB; benzoate/toluate 1,2-dioxygenase reductase component: benC.
* 4-Fluorocyclohexadiene-cis,cis-1,2-diol-1-carboxylate => 4-Fluorocatechol. 4-Fluorocyclohexadiene-cis,cis-1,2-diol-1-carboxylate + NAD+ <=> 4-Fluorocatechol + NADH + CO2 + H+ (R08113, EC 1.3.1.25). Catalysed by dihydroxycyclohexadiene carboxylate dehydrogenase: AB3G31_14830.

This pathway is Fluorobenzoate degradation - Rhodoferax sp. WC2427.
KEGG pathway rhof00364
Class: Metabolism > Xenobiotics biodegradation and metabolism
